Organism: Aminicella lysinilytica. Proteins placed by automatic annotation (unreviewed entries).

Member: cysteine desulfurase (EC 2.8.1.7). Genes: iscS (EV211_1065, A0A4R6Q9F9)
  (sulfur carrier)-H + L-cysteine = (sulfur carrier)-SH + L-alanine [RHEA:43892]

Pathway: iron-sulfur cluster biosynthesis (cofactor biosynthesis) in Aminicella lysinilytica.
